Alanine and Aspartate Metabolism in Mycobacterium arosiense ATCC BAA 1401 DSM 45069
Subsystem of EMBL GEMs Mycobacterium arosiense ATCC BAA 1401 DSM 45069, a genome-scale metabolic model of Mycobacterium arosiense ATCC BAA 1401 DSM 45069. It holds 6 reactions and 9 genes.
The model file names no subsystems; reactions are grouped by the subsystem or pathway that their identifiers have in BiGG, VMH, KEGG or MetaCyc, so a group may be only a fragment of its pathway.

reaction | equation | compartment | EC | gene rule | PMID
ALAR: Alanine racemase | L-Alanine <=> D-Alanine | cytosol | 5.1.1.1 | WP_083065473.1 | -
ALATA_L: L-alanine transaminase | 2-Oxoglutarate + L-Alanine <=> L-Glutamate + Pyruvate | cytosol | 2.6.1.2 | WP_083067342.1 | -
ASPTA: Aspartate transaminase | 2-Oxoglutarate + L-Aspartate <=> L-Glutamate + Oxaloacetate | cytosol | 2.6.1.1 | WP_083064188.1 or WP_083064421.1 or WP_083065082.1 or WP_083067342.1 | -
ASNN: L-asparaginase | L-Asparagine + H2O => L-Aspartate + Ammonium | cytosol | 3.5.1.38 | WP_083062866.1 | -
ASNS1: Asparagine synthase (glutamine-hydrolysing) | L-Aspartate + ATP + L-Glutamine + H2O => AMP + L-Asparagine + L-Glutamate + H+ + Diphosphate | cytosol | 6.3.5.4 | WP_083064643.1 or WP_083066785.1 | -
ASPO1: L-aspartate oxidase | L-Aspartate + H2O + O2 => Hydrogen peroxide + Ammonium + Oxaloacetate | cytosol | 1.4.3.2 | WP_083062827.1 | -

Genes: WP_083065473.1, WP_083067342.1, WP_083062866.1, WP_083064643.1, WP_083066785.1, WP_083062827.1, WP_083064188.1, WP_083064421.1, WP_083065082.1